D-Amino acid metabolism - Ruminococcus lactaris
KEGG pathway rlr00470
Organism: Ruminococcus lactaris (Prokaryotes > Bacteria > Clostridia > Mediterraneibacter)
The steps and any description are KEGG's general ones. This genome's genes are matched to them by orthology.
Class: Metabolism > Metabolism of other amino acids

Reactions
- L-Alanine <=> D-Alanine (R00401, EC 5.1.1.1). Catalysed by alanine racemase: alr (NQ541_06685).
- D-Alanine => D-Alanyl-D-alanine. ATP + 2 D-Alanine <=> ADP + Orthophosphate + D-Alanyl-D-alanine (R01150, EC 6.3.2.4). Catalysed by D-alanine-D-alanine ligase: NQ541_00365.
- D-Glutamate => UDP-N-acetylmuramoyl-L-alanyl-D-glutamate. ATP + UDP-N-acetylmuramoyl-L-alanine + D-Glutamate <=> ADP + Orthophosphate + UDP-N-acetylmuramoyl-L-alanyl-D-glutamate (R02783, EC 6.3.2.9). Catalysed by UDP-N-acetylmuramoylalanine--D-glutamate ligase: murD (NQ541_07480).
- L-Glutamate <=> D-Glutamate (R00260, EC 5.1.1.3). Catalysed by glutamate racemase: murI (NQ541_10980).
- LL-2,6-Diaminoheptanedioate <=> meso-2,6-Diaminoheptanedioate (R02735, EC 5.1.1.7). Catalysed by diaminopimelate epimerase: dapF (NQ541_01680).
- meso-2,6-Diaminoheptanedioate => L-Lysine. meso-2,6-Diaminoheptanedioate <=> L-Lysine + CO2 (R00451, EC 4.1.1.20). Catalysed by diaminopimelate decarboxylase: NQ541_07175.
